Organism: Glycine max
Source: MapMan bin assignment (MapMan store resource 533)

Genes assigned to this bin (5):
- LOC100778543 (uncharacterized LOC100778543)
- LOC100787752 (uncharacterized LOC100787752)
- LOC100793952 (uncharacterized LOC100793952)
- LOC100798869 (uncharacterized LOC100798869)
- LOC100803672 (uncharacterized LOC100803672)

MapMan bin: Protein homeostasis > autophagy > phagophore expansion > ATG8-binding cargo receptor activities > cargo receptor protein (ATI3)
Identifier: 19.3.3.1.3
Parent bin: Protein homeostasis > autophagy > phagophore expansion > ATG8-binding cargo receptor activities
